Glycolysis in Anser brachyrhynchus

Class: Carbohydrate degradation. Proteins placed by automatic annotation (unreviewed entries).

Sub-pathway: D-glyceraldehyde 3-phosphate and glycerone phosphate from D-glucose
Step 1 of 4: hexokinase (EC 2.7.1.1); glucokinase (EC 2.7.1.2). Genes: HK3 (A0A8B9CGE2), ENSABRG00000021390.1 (A0A8B9CUQ0)
  D-glucose + ATP = D-glucose 6-phosphate + ADP + H(+) [RHEA:17825]
  a D-hexose + ATP = a D-hexose 6-phosphate + ADP + H(+) [RHEA:22740]
Step 1 of 4: hexokinase (EC 2.7.1.1); glucokinase (EC 2.7.1.2). Genes: HK3 (A0A8B9CFW9), HK2 (A0A8B9I0E7)
  D-glucose + ATP = D-glucose 6-phosphate + ADP + H(+) [RHEA:17825]
  a D-hexose + ATP = a D-hexose 6-phosphate + ADP + H(+) [RHEA:22740]
  D-fructose + ATP = D-fructose 6-phosphate + ADP + H(+) [RHEA:16125]
Step 1 of 4: hexokinase (EC 2.7.1.1); glucokinase (EC 2.7.1.2); mannokinase (EC 2.7.1.7). Genes: GCK (A0A8B9CAQ2)
  D-glucose + ATP = D-glucose 6-phosphate + ADP + H(+) [RHEA:17825]
  a D-hexose + ATP = a D-hexose 6-phosphate + ADP + H(+) [RHEA:22740]
  D-fructose + ATP = D-fructose 6-phosphate + ADP + H(+) [RHEA:16125]
  D-mannose + ATP = D-mannose 6-phosphate + ADP + H(+) [RHEA:11028]
Step 2 of 4: glucose-6-phosphate isomerase (EC 5.3.1.9). Genes: GPI (A0A8B9I5M1)
  alpha-D-glucose 6-phosphate = beta-D-fructose 6-phosphate [RHEA:11816]
Step 3 of 4: 6-phosphofructokinase (EC 2.7.1.11). Genes: PFKP (A0A8B9CFM1), PFKL (A0A8B9CR96), ENSABRG00000009857.1 (A0A8B9I5J7)
  beta-D-fructose 6-phosphate + ATP = beta-D-fructose 1,6-bisphosphate + ADP + H(+) [RHEA:16109]
Step 4 of 4: fructose-bisphosphate aldolase (EC 4.1.2.13). Genes: ALDOB (A0A8B9CB69), ALDOC (A0A8B9I6P3), ALDOA (A0A8B9I807)
  beta-D-fructose 1,6-bisphosphate = D-glyceraldehyde 3-phosphate + dihydroxyacetone phosphate [RHEA:14729]

Sub-pathway: D-glyceraldehyde 3-phosphate from glycerone phosphate
Step 1 of 1: triose-phosphate isomerase (EC 5.3.1.1); methylglyoxal synthase (EC 4.2.3.3). Genes: TPI1 (A0A8B9C4C0)
  D-glyceraldehyde 3-phosphate = dihydroxyacetone phosphate [RHEA:18585]
  dihydroxyacetone phosphate = methylglyoxal + phosphate [RHEA:17937]

Sub-pathway: pyruvate from D-glyceraldehyde 3-phosphate
Step 1 of 5: glyceraldehyde-3-phosphate dehydrogenase (phosphorylating) (EC 1.2.1.12); glyceraldehyde-3-phosphate dehydrogenase (NAD(P)(+)) (phosphorylating) (EC 1.2.1.59). Genes: GAPDH (A0A8B9C4W8)
  D-glyceraldehyde 3-phosphate + phosphate + NAD(+) = (2R)-3-phospho-glyceroyl phosphate + NADH + H(+) [RHEA:10300]
  S-nitroso-L-cysteinyl-[GAPDH] + L-cysteinyl-[protein] = L-cysteinyl-[GAPDH] + S-nitroso-L-cysteinyl-[protein] [RHEA:66684]
Step 2 of 5: phosphoglycerate kinase (EC 2.7.2.3). Genes: ENSABRG00000015710.1 (A0A8B9CE55)
  (2R)-3-phosphoglycerate + ATP = (2R)-3-phospho-glyceroyl phosphate + ADP [RHEA:14801]
Step 4 of 5: phosphopyruvate hydratase (EC 4.2.1.11). Genes: ENO4 (A0A8B9BB55), ENO1 (A0A8B9BSB1)
  (2R)-2-phosphoglycerate = phosphoenolpyruvate + H2O [RHEA:10164]
Step 5 of 5: pyruvate kinase (EC 2.7.1.40). Genes: PKM (A0A8B9CQ59)
  pyruvate + ATP = phosphoenolpyruvate + ADP + H(+) [RHEA:18157]

Not placed at a step:
Other members. Genes: ENO2 (A0A8B9C476)
